Organism: Heyndrickxia sporothermodurans. Proteins placed by automatic annotation (unreviewed entries).

Member: glucose-6-phosphate isomerase (EC 5.3.1.9). Genes: pgi (B4102_1835, A0A150KMH9)
  alpha-D-glucose 6-phosphate = beta-D-fructose 6-phosphate [RHEA:11816]
Member: triose-phosphate isomerase (EC 5.3.1.1). Genes: tpiA (B4102_2890, A0A150L753)
  D-glyceraldehyde 3-phosphate = dihydroxyacetone phosphate [RHEA:18585]
Member: phosphoenolpyruvate carboxykinase (ATP) (EC 4.1.1.49). Genes: pckA (B4102_4178, A0A150KL58)
  oxaloacetate + ATP = phosphoenolpyruvate + ADP + CO2 [RHEA:18617]
Member: L-serine ammonia-lyase (EC 4.3.1.17). Genes: B4102_1291 (A0A150L874)
  L-serine = pyruvate + NH4(+) [RHEA:19169]

Pathway: gluconeogenesis (carbohydrate biosynthesis) in Heyndrickxia sporothermodurans.
